Organism: Mycobacterium numidiamassiliense. Proteins placed by automatic annotation (unreviewed entries).

Sub-pathway: isopentenyl diphosphate from 1-deoxy-D-xylulose 5-phosphate
Step 1 of 6: 1-deoxy-D-xylulose-5-phosphate reductoisomerase (EC 1.1.1.267). Genes: dxr (MNAB215_5790, A0A2U3PIG7)
  2-C-methyl-D-erythritol 4-phosphate + NADP(+) = 1-deoxy-D-xylulose 5-phosphate + NADPH + H(+) [RHEA:13717]
Step 2 of 6: 2-C-methyl-D-erythritol 4-phosphate cytidylyltransferase (EC 2.7.7.60). Genes: MNAB215_2269 (A0A2U3P8I6)
  2-C-methyl-D-erythritol 4-phosphate + CTP + H(+) = 4-CDP-2-C-methyl-D-erythritol + diphosphate [RHEA:13429]
Step 4 of 6: 2-C-methyl-D-erythritol 2,4-cyclodiphosphate synthase (EC 4.6.1.12). Genes: MNAB215_2270 (A0A2U3P8I8)
  4-CDP-2-C-methyl-D-erythritol 2-phosphate = 2-C-methyl-D-erythritol 2,4-cyclic diphosphate + CMP [RHEA:23864]
Step 5 of 6: (E)-4-hydroxy-3-methylbut-2-enyl-diphosphate synthase (flavodoxin) (EC 1.17.7.3). Genes: ispG (MNAB215_5788, A0A2U3PIJ3)
  (2E)-4-hydroxy-3-methylbut-2-enyl diphosphate + oxidized [flavodoxin] + H2O + 2 H(+) = 2-C-methyl-D-erythritol 2,4-cyclic diphosphate + reduced [flavodoxin] [RHEA:43604]
Step 6 of 6: 4-hydroxy-3-methylbut-2-enyl diphosphate reductase (EC 1.17.7.4). Genes: ispH (MNAB215_3439, A0A2U3PBU0)
  dimethylallyl diphosphate + 2 oxidized [2Fe-2S]-[ferredoxin] + H2O = (2E)-4-hydroxy-3-methylbut-2-enyl diphosphate + 2 reduced [2Fe-2S]-[ferredoxin] + 2 H(+) [RHEA:24825]
  isopentenyl diphosphate + 2 oxidized [2Fe-2S]-[ferredoxin] + H2O = (2E)-4-hydroxy-3-methylbut-2-enyl diphosphate + 2 reduced [2Fe-2S]-[ferredoxin] + 2 H(+) [RHEA:24488]

Pathway: isopentenyl diphosphate biosynthesis via DXP pathway (isoprenoid biosynthesis) in Mycobacterium numidiamassiliense.
